Menaquinone biosynthesis in Neosynechococcus sphagnicola sy1

Class: Quinol/quinone metabolism. Proteins placed by automatic annotation (unreviewed entries).

Member: 2-carboxy-1,4-naphthoquinone phytyltransferase (EC 2.5.1.130). Genes: menA (DO97_06410, A0A098TNP9)
  2-carboxy-1,4-naphthoquinone + phytyl diphosphate + H(+) = demethylphylloquinone + CO2 + diphosphate [RHEA:47740]
